One subsystem of AGORA2 Ruminococcus callidus ATCC 2776001, a genome-scale metabolic model of Ruminococcus callidus ATCC 2776001, version 2.01: 4 reactions and 4 genes.

1. Adenine Phosphoribosyltransferase, EC 2.4.2.7, 2.4.2.8
   Adenine + 5-Phospho-alpha-D-ribose 1-diphosphate -> AMP + Diphosphate  (cytosol)
   Genes: g.215865.CDS.2824

2. Guanine Phosphoribosyltransferase, EC 2.4.2.22, 2.4.2.7, 2.4.2.8
   Guanine + 5-Phospho-alpha-D-ribose 1-diphosphate -> GMP + Diphosphate  (cytosol)
   Genes: g.215865.CDS.2846

3. Hypoxanthine Phosphoribosyltransferase (Hypoxanthine), EC 2.4.2.8
   Hypoxanthine + 5-Phospho-alpha-D-ribose 1-diphosphate -> IMP + Diphosphate  (cytosol)
   Genes: g.215865.CDS.2846

4. uracil phosphoribosyltransferase, EC 2.4.2.9
   5-Phospho-alpha-D-ribose 1-diphosphate + uracil -> Diphosphate + UMP  (cytosol)
   Genes: g.215865.CDS.811 and (g.215865.CDS.2572 or g.215865.CDS.811)

Genes: g.215865.CDS.2824, g.215865.CDS.2846, g.215865.CDS.811, g.215865.CDS.2572

Subsystem: Nucleotide salvage pathway